Organism: Zea mays

Inferred computationally, by protein orthology, from the curated rice pathway; names of forms and residue numbers follow that pathway's proteins.

Steps in order:

Step 1. S-methyl-L-methionine+L-homocysteine->L-methionine
Reaction: LHCYS + SMM -> L-Met
Takes place in: cytosol
Catalyst: homocysteine S-methyltransferase, S-adenosylmethionine-homocysteine S-methyltransferase activity (EC 2.1.1.10)
Where:
  LHCYS = L-homocysteine
  SMM = S-methyl-L-methionine zwitterion
  L-Met = L-methionine zwitterion
  homocysteine S-methyltransferase = any of HMT-1, Homologues of homocysteine S-methyltransferase protein (LOC_OS12G41390.1)
  Homologues of homocysteine S-methyltransferase protein (LOC_OS12G41390.1) = any of HMT-3, HMT-2
Follows, from another pathway: cystathionine beta-lyase
Next: step 2

Step 2. Methionine S-methyltransferase
Reaction: L-Met + AdoMet -> AdoHcy + SMM
Takes place in: cytosol
Catalyst: MMT1, methionine S-methyltransferase activity (EC 2.1.1.12)
Where:
  AdoMet = S-adenosyl-L-methionine zwitterion
  AdoHcy = S-adenosyl-L-homocysteine zwitterion
Next: step 1

Members (4): HMT-1, HMT-2, HMT-3, MMT1

Name of the pathway: S-methylmethionine cycle
Plant Reactome R-ZMA-1119349; GO: S-methylmethionine cycle (GO:0033528)

Parent pathway: Amino acid metabolism